# Sulfur Metabolism (Ethanesulfonate) (SMP0419500)

Organism: Bacteroides xylanisolvens XB1A
Category: Metabolite Pathway / Metabolic
Propagated by homology from SMP0000942

## Summary
The sulfur metabolism pathway starts in three possible ways. The first is the uptake of sulfate through an active transport reaction via a sulfate transport system containing an ATP-binding protein which hydrolyses ATP. Sulfate is converted by the sulfate adenylyltransferase enzymatic complex to adenosine phosphosulfate through the addition of adenine from a molecule of ATP, along with one phosphate group. Adenosine phosphosulfate is further converted to phoaphoadenosine phosphosulfate through an ATP hydrolysis and dehydrogenation reaction by the adenylyl-sulfate kinase. Phoaphoadenosine phosphosulfate is finally dehydrogenated and converted to sulfite by phosphoadenosine phosphosulfate reductase. This reaction requires magnesium, and adenosine 3',5'-diphosphate is the bi-product. A thioredoxin is also oxidized. Sulfite can also be produced from the dehydrogenation of cyanide along with the conversion of thiosulfate to thiocyanate by the thiosulfate sulfurtransferase enzymatic complex. Sulfite next undergoes a series of reactions that lead to the production of pyruvic acid, which is a precursor for pathways such as gluconeogenesis. The first reaction in this series is the conversion of sulfite to hydrogen sulfide through hygrogenation and the deoxygenation of sulfite to form a water molecule. The reaction is catalyzed by the sulfite reductase [NADPH] flavoprotein alpha and beta components. Siroheme, 4Fe-4S, flavin mononucleotide, and FAD function as cofactors or prosthetic groups. Hydrogen sulfide next undergoes dehydrogenation in a reversible reaction to form L-Cysteine and acetic acid, via the cysteine synthase complex and the coenzyme pyridoxal 5'-phosphate. L-Cysteine is dehydrogenated and converted to 2-aminoacrylic acid (a bronsted acid) and hydrogen sulfide(which may be reused) by a larger enzymatic complex composed of cysteine synthase A/B, protein malY, cystathionine-β-lyase, and tryptophanase, along with the coenzyme pyridoxal 5'-phosphate. 2-aminoacrylic acid isomerizes to 2-iminopropanoate, which along with a water molecule and a hydrogen ion is lastly converted to pyruvic acid and ammonium in a spontaneous fashion. The second possible initial starting point for sulfur metabolism is the import of taurine(an alternate sulfur source) into the cytoplasm via the taurine ABC transporter complex. Taurine, oxoglutaric acid, and oxygen are converted to sulfite by the alpha-ketoglutarate-dependent taurine dioxygenase. Carbon dioxide, succinic acid, and aminoacetaldehyde are bi-products of this reaction. Sulfite next enters pyruvic acid synthesis as already described. The third variant of sulfur metabolism starts with the import of an alkyl sulfate, in this case 1-butanesulfonate, into the cytoplasm via an aliphatic sulfonate ABC transporter complex which hydrolyses ATP. 1-butanesulfonate is dehydrogenated and along with oxygen is converted to sulfite and betaine aldehyde by the FMNH2-dependent alkanesulfonate monooxygenase enzyme. Water and flavin mononucleotide(which is used in a subsequent reaction as a prosthetic group) are also produced. Sulfite is next converted to pyruvic acid by the process already described.

## Compounds and other labels in the diagram
2-Aminoacrylic acid; 2-iminopropanoate; Acetic acid; Acetylhomoserine; Adenosine 3',5'-diphosphate; Adenosine phosphosulfate; Aminoacetaldehyde; Ammonium; Cyanide;  ethanesulfonate; Flavin Mononucleotide; FMNH2; Glycine; Hydrogen sulfide; L-Cysteine; Magnesium; NADP; NADPH; O-Acetylserine; oxidized thioredoxin ; Oxoglutaric acid; Phosphoadenosine phosphosulfate; Pyridoxal 5'-phosphate; Pyruvic acid; reduced thioredoxin; Succinic acid; Sulfate; Sulfite; Taurine; Thiocyanate; Thiosulfate; Betaine aldehyde

## Reactions among these elements
1. 2-Aminoacrylic acid => 2-iminopropanoate
2. 2-iminopropanoate + Water + Hydrogen Ion => Ammonium + Pyruvic acid
3. O-Acetylserine + Hydrogen sulfide => Hydrogen Ion + Acetic acid + L-Cysteine; catalysed by cysteine synthase
4. O-Acetylserine => Hydrogen Ion + Acetic acid + L-Cysteine; catalysed by cysteine synthase
5. Adenosine triphosphate + Adenosine phosphosulfate => Adenosine diphosphate + Phosphoadenosine phosphosulfate; catalysed by Adenylyl-sulfate kinase